Pathway: Virion - Ebolavirus, Lyssavirus and Morbillivirus - Oenanthe melanoleuca (Eastern black-eared wheatear)
KEGG pathway oma03265
Organism: Oenanthe melanoleuca (Eastern black-eared wheatear) (Eukaryotes > Animals > Birds > Passeriformes)
Derived from the reference map by orthology, which does not show that the pathway is active here.
Class: Genetic Information Processing > Information processing in viruses

Genes
NGFR (130264102): tumor necrosis factor receptor superfamily member 16 [K02583]
CHRNA1 (130255527): nicotinic acetylcholine receptor alpha-1 [K04803]
NCAM2 (130257835): neural cell adhesion molecule 2 [K06491]
NCAM1 (130262476): neural cell adhesion molecule 1 isoform X1 [K06491]
SLAMF1 (130262677): signaling lymphocytic activation molecule isoform X1 [K06536]
130263080: hepatic lectin-like isoform X1 [K06563]
NECTIN4 (130263407): poliovirus receptor-related 4 [K06593]
NPC1 (130248985): Niemann-Pick C1 protein [K12385]
